EMBL GEMs Rhizobium lusitanum P1 7: Nitrogen metabolism
Organism: Rhizobium lusitanum P1 7
9 reactions and 11 genes.
The model file names no subsystems; reactions are grouped by the subsystem or pathway that their identifiers have in BiGG, VMH, KEGG or MetaCyc, so a group may be only a fragment of its pathway.

- Allantoin + H2O => Allantoate + H+ in the cytosol. Allantoinase (EC 3.5.2.5), encoded by WP_037198031.1 or WP_037202962.1 or WP_092575562.1.
- ATP + CO2 + Ammonium <=> ADP + Carbamoyl phosphate + 2 H+ in the cytosol. Carbamate kinase (EC 2.7.2.2), encoded by WP_047561968.1.
- CO2 + 5,10-Methylenetetrahydrofolate + NADH + Ammonium => Glycine + NAD+ + 5,6,7,8-Tetrahydrofolate in the cytosol. GLYCL 2 (EC 2.1.2.10), encoded by WP_037200190.1 or WP_092573775.1.
- CO2 + H2O <=> Carbonic acid in the cytosol. Carboxylic acid dissociation, encoded by WP_037201121.1 or WP_037201150.1.
- NADH + 2 Nitric oxide + 2 O2 => H+ + NAD+ + 2 Nitrate in the cytosol. Nitric oxide dioxygenase (EC 1.14.12.17), encoded by WP_037199413.1.
- 2 H+ + Nitrate + 2 Reduced ferredoxin => H2O + Nitrite + 2 Oxidized ferredoxin in the cytosol. Ferredoxin-nitrate reductase (EC 1.7.7.2), encoded by WP_092575301.1.
- NADPH + 2 Nitric oxide + 2 O2 => H+ + NADP+ + 2 Nitrate in the cytosol. Nitric oxide dioxygenase (EC 1.14.12.17), encoded by WP_037199413.1.
- 3 Menaquinol 8 [cytosol] + 2 H+ [periplasm] + Nitrite [periplasm] => 3 Menaquinone 8 [cytosol] + 2 H2O [periplasm] + Ammonium [periplasm]. Nitrite Reductase (Menaquinole-8, periplasm), no gene assigned.
- 2 H+ + H2O + (-)-Ureidoglycolate => CO2 + Glyoxylate + 2 Ammonium in the cytosol. Ureidoglycolate hydrolase (EC 3.5.3.19), encoded by WP_092575822.1.

Genes: WP_037198031.1, WP_037202962.1, WP_092575562.1, WP_047561968.1, WP_037200190.1, WP_092573775.1, WP_037201121.1, WP_037201150.1, WP_092575301.1, WP_037199413.1, WP_092575822.1